Organism: Dothistroma septosporum NZE10. Proteins placed by automatic annotation (unreviewed entries).

Sub-pathway: (S)-3-hydroxy-3-methylglutaryl-CoA from 3-isovaleryl-CoA
Step 2 of 3: methylcrotonoyl-CoA carboxylase (EC 6.4.1.4). Genes: DOTSEDRAFT_127958 (N1PTK8)
  3-methylbut-2-enoyl-CoA + hydrogencarbonate + ATP = 3-methyl-(2E)-glutaconyl-CoA + ADP + phosphate + H(+) [RHEA:13589]

Pathway: L-leucine degradation (amino-acid degradation) in Dothistroma septosporum NZE10.
